Organism: Roseburia hominis A2-183, genome GCF_000225345.1 (Clostridia); 2 of 33 orthologous groups of one pathway present.

- Rpl7Ae, Ribosomal protein L7Ae (RNA K-turn-binding protein) (COG1358): RHOM_RS08290 (WP_014079852.1, 106 aa)
- RPL14A, Ribosomal protein L14E/L6E/L27E (COG2163): RHOM_RS14120 (WP_014080970.1, 88 aa)
Not found in this genome: RPP1A (COG2058), RPL13 (COG4352), RPL15A (COG1632), RPL18A (COG1727), RPL19A (COG2147), RPL20A (COG2157), RPL21A (COG2139), RPL24A (COG2075), RPL30E (COG1911), RPL31A (COG2097), Rpl32e (COG1717), RPL34A (COG2174), Rpl35A (COG2451), RPL43A (COG1997), RPL37A (COG2126), RPL39 (COG2167), RPL40A (COG1552), RPL42A (COG1631), RPS3A (COG1890), RPS4A (COG1471), RPS6A (COG2125), RPS8A (COG2007), RPS17A (COG1383), RPS19A (COG2238), RPS24A (COG2004), RPS25 (COG4901), RPS26B (COG4830), RPS27ae (COG1998), RPS27A (COG2051), RPS28A (COG2053), RPS30 (COG4919)

Pathway or system: Archaeal ribosomal proteins.
